Clade-specific metabolism > Brassicaceae > glucosinolate degradation > nitrilase
Coffea canephora, MapMan bin assignment (PLAZA 5.0)

Identifier: 30.1.2.5
Parent bin: Clade-specific metabolism > Brassicaceae > glucosinolate degradation

Genes assigned to this bin (1):
- Cc01_g08760
